DNA replication - Paenibacillus stellifer
KEGG pathway pste03030
Organism: Paenibacillus stellifer (Prokaryotes > Bacteria > Bacilli > Paenibacillus)
Projected from a reference pathway through KEGG orthologs, so not all of it need apply to this organism.
Only part of this genome's gene assignments is listed here.
Class: Genetic Information Processing > Replication and repair

Genes
  PSTEL_24395: NAD-dependent DNA ligase LigA [K01972; EC 6.5.1.2]
  PSTEL_26765: DNA helicase [K02314; EC 5.6.2.3]
  PSTEL_19685: DNA primase [K02316; EC 2.7.7.101]
  PSTEL_10130: DNA polymerase I [K02335; EC 2.7.7.7]
  PSTEL_09990: DNA polymerase III subunit alpha [K02337; EC 2.7.7.7]
  PSTEL_00010: DNA polymerase III subunit beta [K02338; EC 2.7.7.7]
  PSTEL_20095: DNA polymerase III subunit delta [K02340; EC 2.7.7.7]
  PSTEL_00115: ATPase [K02341; EC 2.7.7.7]
  PSTEL_11095: DNA polymerase III subunit epsilon [K02342; EC 2.7.7.7]
  PSTEL_00995: DNA polymerase III subunit gamma/tau [K02343; EC 2.7.7.7]
  PSTEL_18590: ribonuclease H [K03469; EC 3.1.26.4]
  PSTEL_16560: ribonuclease HII [K03470; EC 3.1.26.4]
  polC (PSTEL_16245): DNA polymerase III PolC [K03763; EC 2.7.7.7]
